Protein modification > targeting peptide maturation > plastid
Solanum lycopersicum, MapMan bin assignment (MapMan store resource 539)

Identifier: 18.11.3
Parent bin: Protein modification > targeting peptide maturation
Child terms with annotated genes: Protein modification > targeting peptide maturation > plastid > plastidial protease (EGY) (2); Protein modification > targeting peptide maturation > plastid > plastidial inner envelope protease (AraSP) (1); Protein modification > targeting peptide maturation > plastid > carboxy-terminal processing peptidase (CtpA) (3); Protein modification > targeting peptide maturation > plastid > plastidic signal peptidase (PLSP/TPP) (2); Protein modification > targeting peptide maturation > plastid > stromal processing peptidase (SPP) (1)

Protein modification > targeting peptide maturation > plastid > plastidial protease (EGY) (2):
LOC101263173 Solyc06g019200

Protein modification > targeting peptide maturation > plastid > plastidial inner envelope protease (AraSP) (1):
LOC101255215

Protein modification > targeting peptide maturation > plastid > carboxy-terminal processing peptidase (CtpA) (3):
LOC101257542, LOC101267880, Solyc02g071190

Protein modification > targeting peptide maturation > plastid > plastidic signal peptidase (PLSP/TPP) (2):
- LOC101250277 (chloroplast processing peptidase)
- Solyc04g079550

Protein modification > targeting peptide maturation > plastid > stromal processing peptidase (SPP) (1):
LOC101262797
